Organism: Rattus norvegicus (translated from human by orthology)
Evidence: text mining, prediction, high-throughput screens or automatic expansion of pathway diagrams; not curated as such by hand

Text-mined or predicted regulation:
A6HJ62 induces transcription of [this gene product] [ExTRI; PMID 24155890]
[this gene product] induces transcription of [this gene product] [ExTRI; PMID 24155890]
Runx1 regulates transcription of [this gene product] [PAZAR, DoRothEA confidence D; PMID 20019798]
Stat5b induces transcription of [this gene product] [ExTRI; PMID 24155890]
Transcription factors without a cited paper, each regulates transcription of [this gene product]: A0A8I5ZMQ8, A6IHU9, Egr1, Esr1, Ets1, Foxp1, Gata2, Gata3, Mitf, Prdm14, Zfp263 [PAZAR, DoRothEA confidence D]; A0A8I5ZMT2, A6HB98, A6I0N3, A6KC47, Arnt, Atf7, B0BMU5, Batf, Clock, Crem, E2f5, Elf3, Fosl1, Fosl2, Foxo1, Gata1, Grhl2, Hinfp, Jun, Klf6, Mafg, Max, Meis1, Myod1, Nfya, Pax8, Runx2, Runx3, Spi1, Tal1, Tcf12, Tead2, Tead4, Terf1, Twist1, Yy1, Zc3h8, Zfp644 [ReMap, DoRothEA confidence D]; Fos, Tfap2c [PAZAR, ReMap, DoRothEA confidence B]; Foxa1 [HOCOMOCO, PAZAR, DoRothEA confidence C]; Hnf4a [ARACNe-GTEx, PAZAR, DoRothEA confidence D]; Nfic [JASPAR, ReMap, DoRothEA confidence C]

Target: Dpf3
Identifier: A0A8I6AL27